# Protein biosynthesis > ribosome biogenesis > large ribosomal subunit (LSU) > LSU proteome > component RPL34

Organism: Oryza sativa ssp. japonica
Source: MapMan bin assignment (PLAZA 5.0)

Genes assigned to this bin (2):
- LOC4344696 (large ribosomal subunit protein eL34)
- LOC4345669 (large ribosomal subunit protein eL34)

Identifier: 17.1.2.1.34
Parent bin: Protein biosynthesis > ribosome biogenesis > large ribosomal subunit (LSU) > LSU proteome
